Cobalamine/B12 biosynthesis in Thiospirochaeta perfilievii P

Genome GCF_008329945.1 (Spirochaetota); 6 of 24 orthologous groups present.

- BtuR, ATP:corrinoid adenosyltransferase (COG2109; EC 2.5.1.17): EW093_RS03935 (WP_223111647.1, 197 aa)
- CobQ, Cobyric acid synthase (COG1492; EC 6.3.5.10): EW093_RS05105 (WP_149567360.1, 495 aa)
- CbiB, Cobalamin biosynthesis protein CobD/CbiB (COG1270; EC 6.3.1.10): EW093_RS05100 (WP_149567359.1, 312 aa)
- CobU, Adenosyl cobinamide kinase/adenosyl cobinamide phosphate guanylyltransferase (COG2087; EC 2.7.7.62;EC 2.7.1.156): EW093_RS04100 (WP_149567170.1, 180 aa)
- CobS, Cobalamin synthase CobS (adenosylcobinamide-GDP ribazoletransferase) (COG0368; EC 2.7.8.26): EW093_RS04090 (WP_281283502.1, 250 aa)
- CobT, NaMN:DMB phosphoribosyltransferase (COG2038; EC 2.4.2.21): EW093_RS04095 (WP_149567169.1, 350 aa)
Not found in this genome: CysG (COG0007), CobF (COG2243), CobJ (COG1010), CobM (COG2875), CobK (COG2099), CobL (COG2241), CobL (COG2242), CobH (COG2082), CobB (COG1797), CobN (COG1429), CobT2 (COG4547), PduO (COG2096), CobY (COG2266), CbiK (COG4822), SirB (COG2138), CbiG (COG2073), CbiD (COG1903), CbiZ (COG1865)
